Inorganic Ion Transport and Metabolism in Nocardiopsis listeri NBRC 13360
Subsystem of EMBL GEMs Nocardiopsis listeri NBRC 13360, a genome-scale metabolic model of Nocardiopsis listeri NBRC 13360. It holds 33 reactions and 19 genes.
The model file names no subsystems; reactions are grouped by the subsystem or pathway that their identifiers have in BiGG, VMH, KEGG or MetaCyc, so a group may be only a fragment of its pathway.

- Calcium [cytosol] + H+ [periplasm] -> H+ [cytosol] + Calcium [periplasm]. Calcium (Ca+2) transport out via proton antiport (periplasm), encoded by WP_084392752.1.
- H+ [cytosol] + 2 Chloride [periplasm] -> 2 Chloride [cytosol] + H+ [periplasm]. Chloride transport out via proton antiport (2:1) (periplasm), no gene assigned.
- ATP [cytosol] + Co2+ [cytosol] + H2O [cytosol] -> ADP [cytosol] + H+ [cytosol] + Phosphate [cytosol] + Co2+ [periplasm]. Cobalt (Co+2) ABC transporter (periplasm), encoded by WP_067603695.1.
- Co2+ [cytosol] + H+ [periplasm] -> H+ [cytosol] + Co2+ [periplasm]. Cobalt (Co+2) transport out via proton antiport (periplasm), encoded by WP_067597289.1.
- ATP [cytosol] + Cu2+ [cytosol] + H2O [cytosol] -> ADP [cytosol] + H+ [cytosol] + Phosphate [cytosol] + Cu2+ [periplasm]. Copper (Cu+2) ABC transporter (periplasm) (EC 3.6.3.4), encoded by WP_067603695.1.
- Enterochelin + UDPglucose -> H+ + UDP + Enterobactin monoglycosylated in the cytosol. Glycosyl transferase, encoded by WP_067598335.1.
- UDPglucose + Enterobactin monoglycosylated -> H+ + UDP + Salmochelin-S4 in the cytosol. Glycosyl transferase, encoded by WP_067598335.1.
- Reduced FMN + Isethionic acid + O2 -> FMN + Glycolaldehyde + H+ + H2O + Sulfite in the cytosol. FMNH2-dependent monooxygenase (EC 1.14.14.5), encoded by WP_067599878.1.
- Reduced FMN + Methanesulfonate + O2 -> Formaldehyde + FMN + H+ + H2O + Sulfite in the cytosol. FMNH2-dependent monooxygenase (methanesulfonate) (EC 1.14.14.5), encoded by WP_067599878.1.
- Ethanesulfonate + Reduced FMN + O2 -> Acetaldehyde + FMN + H+ + H2O + Sulfite in the cytosol. FMNH2-dependent monooxygenase (ethanesulfonate), encoded by WP_067599878.1.
- Butanesulfonate + Reduced FMN + O2 -> Butanal + FMN + H+ + H2O + Sulfite in the cytosol. FMNH2-dependent monooxygenase (butanesulfonate) (EC 1.14.14.5), encoded by WP_067599878.1.
- Reduced FMN + O2 + Sulfoacetate -> FMN + Glyoxylate + H+ + H2O + Sulfite in the cytosol. FMNH2-dependent monooxygenase (sulfoacetate), encoded by WP_067599878.1.
- ATP [cytosol] + H2O [cytosol] + Fe2+ [periplasm] -> ADP [cytosol] + Fe2+ [cytosol] + H+ [cytosol] + Phosphate [cytosol]. Iron (II) transport via ABC system (periplasm), encoded by WP_067602104.1 or WP_067605509.1.
- Enterochelin [periplasm] + H+ [periplasm] -> H+ [cytosol] + Enterochelin [extracellular space]. Enterochelin transport (secretion periplasm), encoded by WP_067602159.1.
- ATP [cytosol] + H2O [cytosol] + Hg2+ [cytosol] -> ADP [cytosol] + H+ [cytosol] + Phosphate [cytosol] + Hg2+ [periplasm]. Mercury (Hg+2) ABC transporter (periplasm), encoded by WP_067603695.1.
- ATP [cytosol] + H2O [cytosol] + Magnesium [periplasm] -> ADP [cytosol] + H+ [cytosol] + Magnesium [cytosol] + Phosphate [cytosol]. Magnesium (Mg+2) ABC transporter (ubtake, periplasm) (EC 3.6.3.2), encoded by WP_067602028.1.
- Mn2+ [cytosol] + H+ [periplasm] -> H+ [cytosol] + Mn2+ [periplasm]. Manganese (Mn+2) transport out via proton antiport (periplasm), encoded by WP_067597289.1.
- ATP [cytosol] + H2O [cytosol] + Molybdate [periplasm] -> ADP [cytosol] + H+ [cytosol] + Molybdate [cytosol] + Phosphate [cytosol]. Molybdate transport via ABC system (periplasm) (EC 3.6.3.29), no gene assigned.
- Sodium [cytosol] + 2 H+ [periplasm] -> 2 H+ [cytosol] + Sodium [periplasm]. Sodium proton antiporter (H:NA is 2) (periplasm), encoded by WP_067607420.1.
- Sodium [cytosol] + H+ [periplasm] -> H+ [cytosol] + Sodium [periplasm]. Sodium transport out via proton antiport (cytoplasm to periplasm), encoded by WP_067598043.1 or WP_067603768.1 or WP_067606435.1 or WP_084392752.1.
- Ammonium [periplasm] <-> Ammonium [cytosol]. Ammonia reversible transport (periplasm), spontaneous (no gene).
- ATP [cytosol] + H2O [cytosol] + Nickel [cytosol] -> ADP [cytosol] + H+ [cytosol] + Phosphate [cytosol] + Nickel [periplasm]. Nickle (Ni+2) ABC transporter (periplasm) (EC 3.6.3.24), encoded by WP_067603695.1.
- Nickel [cytosol] + H+ [periplasm] -> H+ [cytosol] + Nickel [periplasm]. Nickle (Ni+2) transport out via proton antiport (periplasm), encoded by WP_067597289.1.
- ATP [cytosol] + H2O [cytosol] + Phosphate [periplasm] -> ADP [cytosol] + H+ [cytosol] + 2 Phosphate [cytosol]. Phosphate transport via ABC system (uptake, periplasm) (EC 3.6.3.27), encoded by (WP_067600224.1 and WP_067601114.1 and WP_067602154.1 and WP_067602165.1) or (WP_067600224.1 and WP_067602154.1 and WP_067602159.1 and WP_067602165.1).
- H+ [periplasm] + Salmochelin-S4 [periplasm] -> H+ [cytosol] + Salmochelin-S4 [extracellular space]. Salmochelin S4 transport secretion periplasm, no gene assigned.
- H+ [periplasm] + Sulfate [periplasm] -> H+ [cytosol] + Sulfate [cytosol]. Sulfate transport in via proton symport (periplasm to cytoplasm), encoded by WP_067601293.1.
- ATP [cytosol] + H2O [cytosol] + Zinc [cytosol] -> ADP [cytosol] + H+ [cytosol] + Phosphate [cytosol] + Zinc [periplasm]. Zinc (Zn+2) ABC transporter, efflux (periplasm) (EC 3.6.3.5), encoded by WP_067603695.1.
- Zinc [cytosol] + H+ [periplasm] -> H+ [cytosol] + Zinc [periplasm]. Zinc (Zn+2) transport out via proton antiport (periplasm), encoded by WP_067597289.1.
- ATP [cytosol] + Cadmium [cytosol] + H2O [cytosol] -> ADP [cytosol] + H+ [cytosol] + Phosphate [cytosol] + Cadmium [periplasm]. Cadmium (Cd+2) ABC transporter (periplasm) (EC 3.6.3.46), encoded by WP_067603695.1.
- Cadmium [periplasm] -> Cadmium [cytosol]. Cadmium (+2) transport in via permease (no H+), no gene assigned.
- Cadmium [cytosol] + H+ [periplasm] -> H+ [cytosol] + Cadmium [periplasm]. Cadmium (Cd+2) transport out via proton antiport (periplasm), encoded by WP_067597289.1.
- H+ [periplasm] + Potassium [periplasm] -> H+ [cytosol] + Potassium [cytosol]. Potassium transport in via proton symport (periplasm), encoded by WP_067599904.1.
- Potassium [cytosol] + H+ [periplasm] -> H+ [cytosol] + Potassium [periplasm]. Potassium transport out via proton antiport (periplasm), encoded by WP_067598043.1 or WP_067603768.1 or WP_067606435.1 or WP_084392752.1.

Genes: WP_084392752.1, WP_067603695.1, WP_067597289.1, WP_067598335.1, WP_067599878.1, WP_067602104.1, WP_067605509.1, WP_067602159.1, WP_067599904.1, WP_067598043.1, WP_067603768.1, WP_067606435.1, WP_067602028.1, WP_067607420.1, WP_067600224.1, WP_067601114.1, WP_067602154.1, WP_067602165.1, WP_067601293.1